Organism: Sporolactobacillus terrae DRG1, genome GCF_004014985.1 (Bacilli); 33 of 33 orthologous groups of one pathway present.

- RplA, Ribosomal protein L1 (COG0081): C0679_RS00595 (WP_028977328.1, 230 aa)
- RplB, Ribosomal protein L2 (COG0090): C0679_RS00675 (WP_028977343.1, 277 aa)
- RplC, Ribosomal protein L3 (COG0087): C0679_RS00660 (WP_028977340.1, 212 aa)
- RplD, Ribosomal protein L4 (COG0088): C0679_RS00665 (WP_028977341.1, 207 aa)
- RplE, Ribosomal protein L5 (COG0094): C0679_RS00720 (WP_028977348.1, 180 aa)
- RplF, Ribosomal protein L6P/L9E (COG0097): C0679_RS00735 (WP_028977350.1, 178 aa)
- RplI, Ribosomal protein L9 (COG0359): C0679_RS15235 (WP_028978116.1, 147 aa)
- RplJ, Ribosomal protein L10 (COG0244): C0679_RS00600 (WP_028977329.1, 167 aa)
- RplK, Ribosomal protein L11 (COG0080): C0679_RS00590 (WP_028977327.1, 141 aa)
- RplL, Ribosomal protein L7/L12 (COG0222): C0679_RS00605 (WP_028977330.1, 120 aa)
- RplM, Ribosomal protein L13 (COG0102): C0679_RS00830 (WP_028977367.1, 145 aa)
- RplN, Ribosomal protein L14 (COG0093): C0679_RS00710 (WP_028977346.1, 122 aa)
- RplO, Ribosomal protein L15 (COG0200): C0679_RS00755 (WP_028977354.1, 146 aa)
- RplP, Ribosomal protein L16/L10AE (COG0197): C0679_RS00695 (WP_010024553.1, 144 aa)
- RplQ, Ribosomal protein L17 (COG0203): C0679_RS00805 (WP_028977362.1, 121 aa)
- RplR, Ribosomal protein L18 (COG0256): C0679_RS00740 (WP_028983394.1, 120 aa)
- RplS, Ribosomal protein L19 (COG0335): C0679_RS06520 (WP_010023499.1, 113 aa)
- RplT, Ribosomal protein L20 (COG0292): C0679_RS10155 (WP_028976822.1, 118 aa)
- RplU, Ribosomal protein L21 (COG0261): C0679_RS09770 (WP_028976687.1, 102 aa)
- RplV, Ribosomal protein L22 (COG0091): C0679_RS00685 (WP_010024551.1, 113 aa)
- RplW, Ribosomal protein L23 (COG0089): C0679_RS00670 (WP_028977342.1, 96 aa)
- RplX, Ribosomal protein L24 (COG0198): C0679_RS00715 (WP_028977347.1, 102 aa)
- RplY, Ribosomal protein L25 (general stress protein Ctc) (COG1825): C0679_RS00330 (WP_028977027.1, 208 aa)
- RpmA, Ribosomal protein L27 (COG0211): C0679_RS09760 (WP_028976689.1, 98 aa)
- RpmB, Ribosomal protein L28 (COG0227): C0679_RS06425 (WP_010023250.1, 62 aa)
- RpmC, Ribosomal protein L29 (COG0255): C0679_RS00700 (WP_028977344.1, 67 aa)
- RpmD, Ribosomal protein L30/L7E (COG1841): C0679_RS00750 (WP_028977353.1, 62 aa)
- RpmE, Ribosomal protein L31 (COG0254): C0679_RS14025 (WP_010026040.1, 81 aa)
- RpmF, Ribosomal protein L32 (COG0333): C0679_RS06140 (WP_010026240.1, 57 aa)
- RpmG, Ribosomal protein L33 (COG0267): C0679_RS09100 (WP_010025034.1, 49 aa)
- RpmH, Ribosomal protein L34 (COG0230): C0679_RS15355 (WP_010025605.1, 44 aa)
- RpmI, Ribosomal protein L35 (COG0291): C0679_RS10160 (WP_010023946.1, 64 aa)
- RpmJ, Ribosomal protein L36 (COG0257): C0679_RS00785 (WP_010024581.1, 37 aa)

Pathway or system: Ribosome 50S subunit.
